Organism: Paucihalobacter ruber. Proteins placed by automatic annotation (unreviewed entries).

Sub-pathway: FAD from FMN
Step 1 of 1: FAD synthase (EC 2.7.7.2); riboflavin kinase (EC 2.7.1.26). Genes: FJ651_06120 (A0A506PPE3)
  FMN + ATP + H(+) = FAD + diphosphate [RHEA:17237]
  riboflavin + ATP = FMN + ADP + H(+) [RHEA:14357]

Pathway: FAD biosynthesis (cofactor biosynthesis) in Paucihalobacter ruber.
